# Lysine biosynthesis - Metapseudomonas otitidis
KEGG pathway poj00300
Organism: Metapseudomonas otitidis (Prokaryotes > Bacteria > other Gammaproteobacteria > Metapseudomonas)
The steps and any description are KEGG's general ones. This genome's genes are matched to them by orthology.
Class: Metabolism > Amino acid metabolism

## Lysine biosynthesis, succinyl-DAP pathway, aspartate => lysine (module M00016, complete in this genome)
1) L-Aspartate => 4-Phospho-L-aspartate. ATP + L-Aspartate <=> ADP + 4-Phospho-L-aspartate (R00480, EC 2.7.2.4). Catalysed by aspartate kinase: PtoMrB4_39990.
2) 4-Phospho-L-aspartate => L-Aspartate 4-semialdehyde. L-Aspartate 4-semialdehyde + Orthophosphate + NADP+ <=> 4-Phospho-L-aspartate + NADPH + H+ (R02291, EC 1.2.1.11). Catalysed by aspartate-semialdehyde dehydrogenase: asd (PtoMrB4_38230).
3) L-Aspartate 4-semialdehyde => (2S,4S)-4-Hydroxy-2,3,4,5-tetrahydrodipicolinate. L-Aspartate 4-semialdehyde + Pyruvate <=> (2S,4S)-4-Hydroxy-2,3,4,5-tetrahydrodipicolinate + H2O (R10147, EC 4.3.3.7). Catalysed by 4-hydroxy-tetrahydrodipicolinate synthase: dapA_2 (PtoMrB4_39920), dapA_3 (PtoMrB4_42390), PtoMrB4_51130.
4) (2S,4S)-4-Hydroxy-2,3,4,5-tetrahydrodipicolinate => 2,3,4,5-Tetrahydrodipicolinate. 2,3,4,5-Tetrahydrodipicolinate + NAD+ + H2O <=> (2S,4S)-4-Hydroxy-2,3,4,5-tetrahydrodipicolinate + NADH + H+ (R04198, EC 1.17.1.8). Catalysed by 4-hydroxy-tetrahydrodipicolinate reductase: dapB (PtoMrB4_48730). Alternatively: 2,3,4,5-Tetrahydrodipicolinate + NADP+ + H2O <=> (2S,4S)-4-Hydroxy-2,3,4,5-tetrahydrodipicolinate + NADPH + H+ (R04199, EC 1.17.1.8). Catalysed by 4-hydroxy-tetrahydrodipicolinate reductase: dapB.
5) 2,3,4,5-Tetrahydrodipicolinate => N-Succinyl-2-L-amino-6-oxoheptanedioate. Succinyl-CoA + 2,3,4,5-Tetrahydrodipicolinate + H2O <=> CoA + N-Succinyl-2-L-amino-6-oxoheptanedioate (R04365, EC 2.3.1.117). Catalysed by 2,3,4,5-tetrahydropyridine-2,6-dicarboxylate N-succinyltransferase: dapD (PtoMrB4_43700).
6) N-Succinyl-2-L-amino-6-oxoheptanedioate <=> N-Succinyl-LL-2,6-diaminoheptanedioate. N-Succinyl-LL-2,6-diaminoheptanedioate + 2-Oxoglutarate <=> N-Succinyl-2-L-amino-6-oxoheptanedioate + L-Glutamate (R04475, EC 2.6.1.17). Catalysed by acetylornithine/N-succinyldiaminopimelate aminotransferase: PtoMrB4_05590; N-succinyldiaminopimelate aminotransferase: PtoMrB4_43660.
7) N-Succinyl-LL-2,6-diaminoheptanedioate => LL-2,6-Diaminoheptanedioate. N-Succinyl-LL-2,6-diaminoheptanedioate + H2O <=> Succinate + LL-2,6-Diaminoheptanedioate (R02734, EC 3.5.1.18). Catalysed by succinyl-diaminopimelate desuccinylase: dapE (PtoMrB4_43760).
8) LL-2,6-Diaminoheptanedioate <=> meso-2,6-Diaminoheptanedioate (R02735, EC 5.1.1.7). Catalysed by diaminopimelate epimerase: dapF (PtoMrB4_01960).
9) meso-2,6-Diaminoheptanedioate => L-Lysine. meso-2,6-Diaminoheptanedioate <=> L-Lysine + CO2 (R00451, EC 4.1.1.20). Catalysed by diaminopimelate decarboxylase: lysA (PtoMrB4_01970).

## Further reactions
meso-2,6-Diaminoheptanedioate => UDP-N-acetylmuramoyl-L-alanyl-gamma-D-glutamyl-meso-2,6-diaminopimelate. ATP + UDP-N-acetylmuramoyl-L-alanyl-D-glutamate + meso-2,6-Diaminoheptanedioate <=> ADP + Orthophosphate + UDP-N-acetylmuramoyl-L-alanyl-gamma-D-glutamyl-meso-2,6-diaminopimelate (R02788, EC 6.3.2.13). Catalysed by UDP-N-acetylmuramoyl-L-alanyl-D-glutamate--2,6-diaminopimelate ligase: murE (PtoMrB4_12410).
UDP-N-acetylmuramoyl-L-alanyl-gamma-D-glutamyl-meso-2,6-diaminopimelate => UDP-N-acetylmuramoyl-L-alanyl-D-glutamyl-6-carboxy-L-lysyl-D-alanyl-D-alanine. ATP + UDP-N-acetylmuramoyl-L-alanyl-gamma-D-glutamyl-meso-2,6-diaminopimelate + D-Alanyl-D-alanine <=> ADP + Orthophosphate + UDP-N-acetylmuramoyl-L-alanyl-D-glutamyl-6-carboxy-L-lysyl-D-alanyl-D-alanine (R04617, EC 6.3.2.10). Catalysed by UDP-N-acetylmuramoyl-tripeptide--D-alanyl-D-alanine ligase: murF (PtoMrB4_12420).
L-Homoserine <=> L-Aspartate 4-semialdehyde. L-Homoserine + NAD+ <=> L-Aspartate 4-semialdehyde + NADH + H+ (R01773, EC 1.1.1.3). Catalysed by homoserine dehydrogenase: thrA (PtoMrB4_25570), hom (PtoMrB4_44960).
L-Homoserine <=> L-Aspartate 4-semialdehyde. L-Homoserine + NADP+ <=> L-Aspartate 4-semialdehyde + NADPH + H+ (R01775, EC 1.1.1.3). Catalysed by homoserine dehydrogenase: thrA, hom.

## Modules complete in this genome
Lysine biosynthesis, succinyl-DAP pathway, aspartate => lysine (M00016)
